A KEGG organism pathway
Organism: Pseudomonas kermanshahensis (Prokaryotes > Bacteria > other Gammaproteobacteria > Pseudomonas)
The steps and any description are KEGG's general ones. This genome's genes are matched to them by orthology.
Only part of this genome's gene assignments is listed here.

Reaction sequence 1 (genes listed for only part of it)
1) Sulfur-carrier protein => Adenylyl-[sulfur-carrier protein]. Reaction R07459.
2) Adenylyl-[sulfur-carrier protein] => Thiocarboxy-[sulfur-carrier protein]. [Enzyme]-S-sulfanylcysteine + Adenylyl-[sulfur-carrier protein] + Reduced acceptor <=> AMP + Thiocarboxy-[sulfur-carrier protein] + [Enzyme]-cysteine + Acceptor (R07461, EC 2.8.1.4). Catalysed by tRNA uracil 4-sulfurtransferase: thiI (PZ739_25930).
3) New starting compound: Glycine => Iminoglycine. Glycine + Oxygen <=> Iminoglycine + Hydrogen peroxide (R07463, EC 1.4.3.19). Catalysed by glycine oxidase: thiO (PZ739_03210).
4) 1-Deoxy-D-xylulose 5-phosphate + Iminoglycine + Thiocarboxy-[sulfur-carrier protein] => 2-[(2R,5Z)-2-Carboxy-4-methylthiazol-5(2H)-ylidene]ethyl phosphate. 1-Deoxy-D-xylulose 5-phosphate + Iminoglycine + Thiocarboxy-[sulfur-carrier protein] <=> 2-[(2R,5Z)-2-Carboxy-4-methylthiazol-5(2H)-ylidene]ethyl phosphate + Sulfur-carrier protein + 2 H2O (R10247, EC 2.8.1.10). Catalysed by thiazole synthase: PZ739_26270.
5) 2-[(2R,5Z)-2-Carboxy-4-methylthiazol-5(2H)-ylidene]ethyl phosphate => 2-(2-Carboxy-4-methylthiazol-5-yl)ethyl phosphate. Reaction R09977.
6) New starting compound: Aminoimidazole ribotide => 4-Amino-2-methyl-5-(phosphooxymethyl)pyrimidine. Aminoimidazole ribotide + S-Adenosyl-L-methionine <=> 4-Amino-2-methyl-5-(phosphooxymethyl)pyrimidine + 5'-Deoxyadenosine + L-Methionine + Formate + CO (R03472, EC 4.1.99.17). Catalysed by phosphomethylpyrimidine synthase: thiC (PZ739_25310).
7) 4-Amino-2-methyl-5-(phosphooxymethyl)pyrimidine => 4-Amino-5-hydroxymethyl-2-methylpyrimidine diphosphate. ATP + 4-Amino-2-methyl-5-(phosphooxymethyl)pyrimidine <=> ADP + 4-Amino-5-hydroxymethyl-2-methylpyrimidine diphosphate (R04509, EC 2.7.4.7). Catalysed by hydroxymethylpyrimidine/phosphomethylpyrimidine kinase: PZ739_24620.
8) 4-Amino-5-hydroxymethyl-2-methylpyrimidine diphosphate + 2-(2-Carboxy-4-methylthiazol-5-yl)ethyl phosphate => Thiamin monophosphate. 4-Amino-5-hydroxymethyl-2-methylpyrimidine diphosphate + 2-(2-Carboxy-4-methylthiazol-5-yl)ethyl phosphate <=> Thiamin monophosphate + Diphosphate + CO2 (R10712, EC 2.5.1.3). Catalysed by thiamine-phosphate pyrophosphorylase: thiE (PZ739_24625).
9) Thiamin monophosphate => Thiamin diphosphate. ATP + Thiamin monophosphate <=> ADP + Thiamin diphosphate (R00617, EC 2.7.4.16). Catalysed by thiamine-monophosphate kinase: thiL (PZ739_02715).

Reaction sequence 2 (genes listed for only part of it)
1) 5-(2-Hydroxyethyl)-4-methylthiazole => 4-Methyl-5-(2-phosphooxyethyl)thiazole. Reaction R04448.
2) New starting compound: 4-Amino-5-hydroxymethyl-2-methylpyrimidine => 4-Amino-2-methyl-5-(phosphooxymethyl)pyrimidine. ATP + 4-Amino-5-hydroxymethyl-2-methylpyrimidine <=> ADP + 4-Amino-2-methyl-5-(phosphooxymethyl)pyrimidine (R03471, EC 2.7.1.49). Catalysed by hydroxymethylpyrimidine/phosphomethylpyrimidine kinase: PZ739_24620.
3) 4-Amino-2-methyl-5-(phosphooxymethyl)pyrimidine => 4-Amino-5-hydroxymethyl-2-methylpyrimidine diphosphate. Reaction R04509 (PZ739_24620), as in step 7 of reaction sequence 1.
4) 4-Amino-5-hydroxymethyl-2-methylpyrimidine diphosphate + 4-Methyl-5-(2-phosphooxyethyl)thiazole => Thiamin monophosphate. 4-Amino-5-hydroxymethyl-2-methylpyrimidine diphosphate + 4-Methyl-5-(2-phosphooxyethyl)thiazole <=> Diphosphate + Thiamin monophosphate (R03223, EC 2.5.1.3). Catalysed by thiamine-phosphate pyrophosphorylase: thiE.

Further reactions
- Thiamin monophosphate => Thiamine. Thiamin monophosphate + H2O <=> Thiamine + Orthophosphate (R02135, EC 3.1.3.100). Catalysed by ribosome biogenesis GTPase / thiamine phosphate phosphatase: rsgA (PZ739_25210).
- Thiamin diphosphate => Thiamin monophosphate. Thiamin diphosphate + H2O <=> Thiamin monophosphate + Orthophosphate (R00615, EC 3.6.1.-). Catalysed by ribosome biogenesis GTPase / thiamine phosphate phosphatase: rsgA.
- Thiamin diphosphate => Thiamin triphosphate. Thiamin diphosphate + ADP <=> Thiamin triphosphate + AMP (R11319, EC 2.7.4.3). Catalysed by adenylate kinase: adk (PZ739_05520).
- Thiamine => 4-Amino-5-hydroxymethyl-2-methylpyrimidine + 5-(2-Hydroxyethyl)-4-methylthiazole. Thiamine + H2O <=> 4-Amino-5-hydroxymethyl-2-methylpyrimidine + 5-(2-Hydroxyethyl)-4-methylthiazole + H+ (R02133, EC 3.5.99.2). Catalysed by thiaminase (transcriptional activator TenA): PZ739_13925, tenA (PZ739_13930).
- 4-Amino-5-aminomethyl-2-methylpyrimidine => 4-Amino-5-hydroxymethyl-2-methylpyrimidine. 4-Amino-5-aminomethyl-2-methylpyrimidine + H2O <=> 4-Amino-5-hydroxymethyl-2-methylpyrimidine + Ammonia (R09993, EC 3.5.99.2). Catalysed by thiaminase (transcriptional activator TenA): PZ739_13925, tenA.
- D-Glyceraldehyde 3-phosphate + Pyruvate => 1-Deoxy-D-xylulose 5-phosphate. Pyruvate + D-Glyceraldehyde 3-phosphate <=> 1-Deoxy-D-xylulose 5-phosphate + CO2 (R05636, EC 2.2.1.7). Catalysed by 1-deoxy-D-xylulose-5-phosphate synthase: dxs (PZ739_02750).
- [Enzyme]-cysteine + L-Cysteine => [Enzyme]-S-sulfanylcysteine. [Enzyme]-cysteine + L-Cysteine <=> [Enzyme]-S-sulfanylcysteine + L-Alanine (R07460, EC 2.8.1.7). Catalysed by cysteine desulfurase: PZ739_04335, PZ739_09705.

Name of this pathway: Thiamine metabolism - Pseudomonas kermanshahensis
KEGG pathway pkm00730
Class: Metabolism > Metabolism of cofactors and vitamins
